Pathway: Integrated stress response (ISR) signaling pathway - Alloalcanivorax xenomutans
KEGG pathway axe04156
Organism: Alloalcanivorax xenomutans (Prokaryotes > Bacteria > other Gammaproteobacteria > Alloalcanivorax)
Derived from the reference map by orthology, which does not show that the pathway is active here.
Class: Cellular Processes > Cell growth and death

Genes:
  dnaK (P40_18750): molecular chaperone DnaK [K04043]
  groEL (P40_16255): molecular chaperone GroEL [K04077; EC 5.6.1.7]
  P40_12905: molecular chaperone HtpG [K04079]
  P40_03410: gamma-glutamyl cyclotransferase [K07232; EC 4.3.2.7]
  P40_18680: tRNA-Met [K14230]
